One subsystem of KBase model GCF_000950575.1, a genome-scale metabolic model of Psychromicrobium lacuslunae: 3 reactions and 2 genes.
The model file names no subsystems; reactions are grouped by the subsystem or pathway that their identifiers have in BiGG, VMH, KEGG or MetaCyc, so a group may be only a fragment of its pathway.

1. AMP,sulfite:thioredoxin-disulfide oxidoreductase(adenosine-5'-phosphosulfate-forming), EC 1.8.4.10
   APS + trdrd -> AMP + H+ + Sulfite + trdox  (cytosol)
   Genes: UM93_RS10725
   KEGG R07176

2. adenosine 3',5'-bisphosphate,sulfite:oxidized-thioredoxin oxidoreductase (3'-phosphoadenosine-5'-phosphosulfate -forming), EC 1.8.4.8
   3-phosphoadenylylsulfate + trdrd -> Adenosine 3-5-bisphosphate + H+ + Sulfite + trdox  (cytosol)
   Genes: UM93_RS10725
   KEGG R02021

3. FMNH2-dependent monooxygenase (methanesulfonate), EC 1.14.14.34
   O2 + FMNH2 + methanesulfonate -> H2O + FMN + Formaldehyde + H+ + Sulfite  (cytosol)
   Genes: UM93_RS03865

Genes: UM93_RS10725, UM93_RS03865

Subsystem: Sulfur metabolism